MapMan bin: polyamine metabolism > synthesis
Species: Physcomitrium patens
Database: MapMan bin assignment (MapMan 3, cosmoss V1.6)
Identifier: 22.1
Parent bin: polyamine metabolism
Child terms with annotated genes: polyamine metabolism > synthesis > SAM decarboxylase (6); polyamine metabolism > synthesis > arginine decarboxylase (3); polyamine metabolism > synthesis > agmatine deiminase (3); polyamine metabolism > synthesis > N-carbamoylputrescine amidohydrolase (1); polyamine metabolism > synthesis > spermidine synthase (4); polyamine metabolism > synthesis > spermine synthase (6)

polyamine metabolism > synthesis > SAM decarboxylase (6):
Pp1s187_30V6.1, Pp1s206_92V6.1, Pp1s206_97V6.1, Pp1s29_226V6.1, Pp1s29_234V6.1, Pp1s335_22V6.1

polyamine metabolism > synthesis > arginine decarboxylase (3):
- Pp1s144_139V6.1
- Pp1s14_213V6.1
- Pp1s41_319V6.1

polyamine metabolism > synthesis > agmatine deiminase (3):
- Pp1s34_341V6.1
- Pp1s37_150V6.1
- Pp1s37_150V6.2

polyamine metabolism > synthesis > N-carbamoylputrescine amidohydrolase (1):
Pp1s19_29V6.1

polyamine metabolism > synthesis > spermidine synthase (4):
Pp1s109_98V6.1 Pp1s26_112V6.1 Pp1s7_73V6.1 Pp1s249_35V6.1

polyamine metabolism > synthesis > spermine synthase (6):
Pp1s279_58V6.1, Pp1s279_58V6.2, Pp1s41_50V6.1, Pp1s41_50V6.2, Pp1s54_259V6.1, Pp1s54_259V6.2
